Pathway: Pyrimidine metabolism - Oceanithermus profundus
KEGG pathway opr00240
Organism: Oceanithermus profundus (Prokaryotes > Bacteria > Deinococcota > Oceanithermus)
Derived from the reference map by orthology, which does not show that the pathway is active here.
Class: Metabolism > Nucleotide metabolism

[Pyrimidine ribonucleotide biosynthesis, UMP => UDP/UTP,CDP/CTP (module M00052, complete in this genome)]
Step 1: UMP <=> UDP. ATP + UMP <=> ADP + UDP (R00158, EC 2.7.4.22). Catalysed by uridylate kinase: Ocepr_1094.
Step 2: UDP <=> UTP. ATP + UDP <=> ADP + UTP (R00156, EC 2.7.4.6). Catalysed by nucleoside-diphosphate kinase: Ocepr_2116.
Step 3: UTP => CTP. ATP + UTP + Ammonia <=> ADP + Orthophosphate + CTP (R00571, EC 6.3.4.2). Catalysed by CTP synthase: Ocepr_0949. Alternatively: ATP + UTP + L-Glutamine + H2O <=> ADP + Orthophosphate + CTP + L-Glutamate (R00573, EC 6.3.4.2). Catalysed by CTP synthase: Ocepr_0949.
Step 4: CTP <=> CDP. ATP + CDP <=> ADP + CTP (R00570, EC 2.7.4.6). Catalysed by nucleoside-diphosphate kinase: Ocepr_2116.

[De novo pyrimidine biosynthesis, glutamine (+ PRPP) => UMP (module M00051, partly present)]
Step 1: L-Glutamine => Carbamoyl phosphate. 2 ATP + L-Glutamine + HCO3- + H2O <=> 2 ADP + Orthophosphate + L-Glutamate + Carbamoyl phosphate (R00575, EC 6.3.5.5). Catalysed by carbamoyl-phosphate synthase large subunit: Ocepr_1330; carbamoyl-phosphate synthase small subunit: Ocepr_0773.
Step 2: Carbamoyl phosphate => N-Carbamoyl-L-aspartate. Carbamoyl phosphate + L-Aspartate <=> Orthophosphate + N-Carbamoyl-L-aspartate (R01397, EC 2.1.3.2). Catalysed by aspartate carbamoyltransferase catalytic subunit: Ocepr_0967.
Step 3: N-Carbamoyl-L-aspartate <=> (S)-Dihydroorotate. (S)-Dihydroorotate + H2O <=> N-Carbamoyl-L-aspartate (R01993, EC 3.5.2.3). Catalysed by dihydroorotase: Ocepr_0966.
Step 4: (S)-Dihydroorotate <=> Orotate. (S)-Dihydroorotate + NAD+ <=> Orotate + H+ + NADH (R01869, EC 1.3.1.14). Catalysed by dihydroorotate dehydrogenase electron transfer subunit: Ocepr_0965; dihydroorotate dehydrogenase (NAD+) catalytic subunit: Ocepr_0964.
Step 5: Orotate + 5-Phospho-alpha-D-ribose 1-diphosphate <=> Orotidine 5'-phosphate. Orotidine 5'-phosphate + Diphosphate <=> Orotate + 5-Phospho-alpha-D-ribose 1-diphosphate (R01870, EC 2.4.2.10). Catalysed by orotate phosphoribosyltransferase: Ocepr_1428.
Step 6: Orotidine 5'-phosphate => UMP. Orotidine 5'-phosphate <=> UMP + CO2 (R00965, EC 4.1.1.23). Catalysed by orotidine-5'-phosphate decarboxylase: Ocepr_1429.

[Pyrimidine deoxyribonucleotide biosynthesis, UDP => dTTP (module M00938, partly present)]
Step 1: UDP => dUDP. dUDP + Thioredoxin disulfide + H2O <=> Thioredoxin + UDP (R02018, EC 1.17.4.1). Catalysed by ribonucleoside-diphosphate reductase alpha chain: Ocepr_1486, Ocepr_2267.
Step 2: dUDP <=> dUTP. ATP + dUDP <=> ADP + dUTP (R02331, EC 2.7.4.6). Catalysed by nucleoside-diphosphate kinase: Ocepr_2116.
Step 3: dUTP => dUMP. Reaction R02100. No gene is listed for this step.
Step 4: dUMP => dTMP. 5,10-Methylenetetrahydrofolate + dUMP + NADPH + H+ <=> Tetrahydrofolate + dTMP + NADP+ (R06613, EC 2.1.1.148). Catalysed by thymidylate synthase (FAD): Ocepr_1015, Ocepr_2273.
Step 5: dTMP => dTDP. ATP + dTMP <=> ADP + dTDP (R02094, EC 2.7.4.9). Catalysed by dTMP kinase: Ocepr_1564.
Step 6: dTDP <=> dTTP. ATP + dTDP <=> ADP + dTTP (R02093, EC 2.7.4.6). Catalysed by nucleoside-diphosphate kinase: Ocepr_2116.

[Deoxyribonucleotide biosynthesis, ADP/GDP/CDP/UDP => dATP/dGTP/dCTP/dUTP (module M00053, partly present)]
Step 1: ADP => dADP. dADP + Thioredoxin disulfide + H2O <=> Thioredoxin + ADP (R02017, EC 1.17.4.1). Catalysed by ribonucleoside-diphosphate reductase alpha chain: Ocepr_1486, Ocepr_2267.
Step 2: dADP => dATP. ATP + dADP <=> ADP + dATP (R01137, EC 2.7.4.6). Catalysed by nucleoside-diphosphate kinase: Ocepr_2116.
Step 3: New starting compound: GDP => dGDP. dGDP + Thioredoxin disulfide + H2O <=> GDP + Thioredoxin (R02019, EC 1.17.4.1). Catalysed by ribonucleoside-diphosphate reductase alpha chain: Ocepr_1486, Ocepr_2267.
Step 4: dGDP => dGTP. ATP + dGDP <=> ADP + dGTP (R01857, EC 2.7.4.6). Catalysed by nucleoside-diphosphate kinase: Ocepr_2116.
Step 5: New starting compound: CDP => dCDP. dCDP + Thioredoxin disulfide + H2O <=> Thioredoxin + CDP (R02024, EC 1.17.4.1). Catalysed by ribonucleoside-diphosphate reductase alpha chain: Ocepr_1486, Ocepr_2267.
Step 6: dCDP <=> dCTP. ATP + dCDP <=> ADP + dCTP (R02326, EC 2.7.4.6). Catalysed by nucleoside-diphosphate kinase: Ocepr_2116.
Step 7: New starting compound: UDP => dUDP. Reaction R02018 (Ocepr_1486, Ocepr_2267), as in step 1 of module M00938.
Step 8: dUDP <=> dUTP. Reaction R02331 (Ocepr_2116), as in step 2 of module M00938.

[Further reactions]
  Uracil => UMP. UMP + Diphosphate <=> Uracil + 5-Phospho-alpha-D-ribose 1-diphosphate (R00966, EC 2.4.2.9). Catalysed by uracil phosphoribosyltransferase: Ocepr_0717; pyrimidine operon attenuation protein / uracil phosphoribosyltransferase: Ocepr_0968.
  UMP => Uridine. UMP + H2O <=> Uridine + Orthophosphate (R00963, EC 3.1.3.5). Catalysed by 5'/3'-nucleotidase: 5'-nucleotidase (Ocepr_0137); 5'-nucleotidase / UDP-sugar diphosphatase: Ocepr_0886.
  Uridine => UMP. ATP + Uridine <=> ADP + UMP (R00964, EC 2.7.1.48). Catalysed by uridine kinase: Ocepr_0819.
  Uridine => UMP. UTP + Uridine <=> UDP + UMP (R00967). Catalysed by uridine kinase: Ocepr_0819.
  Uridine => UMP. GTP + Uridine <=> GDP + UMP (R00968, EC 2.7.1.48). Catalysed by uridine kinase: Ocepr_0819.
  Uridine => UMP. ITP + Uridine <=> IDP + UMP (R00970). Catalysed by uridine kinase: Ocepr_0819.
  Uridine <=> Uracil. Uridine + Orthophosphate <=> Uracil + alpha-D-Ribose 1-phosphate (R01876, EC 2.4.2.2). Catalysed by pyrimidine-nucleoside phosphorylase: Ocepr_0456.
  Uridine => UMP. dGTP + Uridine <=> dGDP + UMP (R01880). Catalysed by uridine kinase: Ocepr_0819.
  Uridine => UMP. dTTP + Uridine <=> dTDP + UMP (R02097). Catalysed by uridine kinase: Ocepr_0819.
  Uridine => UMP. dCTP + Uridine <=> dCDP + UMP (R02327). Catalysed by uridine kinase: Ocepr_0819.
  Uridine => UMP. dUTP + Uridine <=> dUDP + UMP (R02332). Catalysed by uridine kinase: Ocepr_0819.
  dUMP => dUDP. ATP + dUMP <=> ADP + dUDP (R02098, EC 2.7.4.9). Catalysed by dTMP kinase: Ocepr_1564.
  dUMP => Deoxyuridine. dUMP + H2O <=> Deoxyuridine + Orthophosphate (R02102, EC 3.1.3.5). Catalysed by 5'/3'-nucleotidase: 5'-nucleotidase; 5'-nucleotidase / UDP-sugar diphosphatase: Ocepr_0886.
  Deoxyuridine => dUMP. ATP + Deoxyuridine <=> ADP + dUMP (R02099, EC 2.7.1.21). Catalysed by thymidine kinase: Ocepr_0920.
  Deoxyuridine <=> Uracil. Deoxyuridine + Orthophosphate <=> Uracil + 2-Deoxy-D-ribose 1-phosphate (R02484, EC 2.4.2.2). Catalysed by pyrimidine-nucleoside phosphorylase: Ocepr_0456.
  dTMP => Thymidine. dTMP + H2O <=> Thymidine + Orthophosphate (R01569, EC 3.1.3.5). Catalysed by 5'/3'-nucleotidase: 5'-nucleotidase; 5'-nucleotidase / UDP-sugar diphosphatase: Ocepr_0886.
  Thymidine => dTMP. ATP + Thymidine <=> ADP + dTMP (R01567, EC 2.7.1.21). Catalysed by thymidine kinase: Ocepr_0920.
  Thymidine <=> Thymine + 2-Deoxy-D-ribose 1-phosphate. Thymidine + Orthophosphate <=> Thymine + 2-Deoxy-D-ribose 1-phosphate (R01570, EC 2.4.2.2). Catalysed by pyrimidine-nucleoside phosphorylase: Ocepr_0456.
  dTTP => dTMP. dTTP + H2O <=> dTMP + Diphosphate (R11323, EC 3.6.1.-). Catalysed by nucleoside triphosphate pyrophosphatase: Ocepr_0651.
  UTP => UMP. UTP + H2O <=> UMP + Diphosphate (R00662, EC 3.6.1.-). Catalysed by nucleoside triphosphate pyrophosphatase: Ocepr_0651.
  CTP => CMP. CTP + H2O <=> CMP + Diphosphate (R00515, EC 3.6.1.-). Catalysed by nucleoside triphosphate pyrophosphatase: Ocepr_0651.
  Cytosine <=> Cytidine. Cytidine + Orthophosphate <=> Cytosine + alpha-D-Ribose 1-phosphate (R02296, EC 2.4.2.2). Catalysed by pyrimidine-nucleoside phosphorylase: Ocepr_0456.
  Cytidine => CMP. ATP + Cytidine <=> ADP + CMP (R00513, EC 2.7.1.48). Catalysed by uridine kinase: Ocepr_0819.
  CMP => Cytidine. CMP + H2O <=> Cytidine + Orthophosphate (R00511, EC 3.1.3.5). Catalysed by 5'/3'-nucleotidase: 5'-nucleotidase; 5'-nucleotidase / UDP-sugar diphosphatase: Ocepr_0886.
  Cytidine => CMP. UTP + Cytidine <=> UDP + CMP (R00516). Catalysed by uridine kinase: Ocepr_0819.
  CMP <=> CDP. ATP + CMP <=> ADP + CDP (R00512, EC 2.7.4.25). Catalysed by CMP/dCMP kinase: Ocepr_1777.
  dCMP => Deoxycytidine. dCMP + H2O <=> Deoxycytidine + Orthophosphate (R01664, EC 3.1.3.5). Catalysed by 5'/3'-nucleotidase: 5'-nucleotidase; 5'-nucleotidase / UDP-sugar diphosphatase: Ocepr_0886.
  Deoxycytidine => dCMP. ATP + Deoxycytidine <=> ADP + dCMP (R01666, EC 2.7.1.74). Catalysed by deoxyadenosine/deoxycytidine kinase: Ocepr_1558.
  dCMP <=> dCDP. ATP + dCMP <=> ADP + dCDP (R01665, EC 2.7.4.25). Catalysed by CMP/dCMP kinase: Ocepr_1777.
  2'-Deoxy-5-hydroxymethylcytidine-5'-diphosphate => 2'-Deoxy-5-hydroxymethylcytidine-5'-triphosphate. 2'-Deoxy-5-hydroxymethylcytidine-5'-diphosphate + ATP <=> 2'-Deoxy-5-hydroxymethylcytidine-5'-triphosphate + ADP (R00139, EC 2.7.4.6). Catalysed by nucleoside-diphosphate kinase: Ocepr_2116.
  Deoxycytidine => Deoxyuridine. Deoxycytidine + H2O <=> Deoxyuridine + Ammonia (R02485, EC 3.5.4.5). Catalysed by cytidine deaminase: Ocepr_1199.
  dCTP => dUTP. dCTP + H2O <=> dUTP + Ammonia (R02325, EC 3.5.4.13). Catalysed by dCTP deaminase: Ocepr_0256, Ocepr_2253.
  Cytidine => CMP. GTP + Cytidine <=> GDP + CMP (R00517, EC 2.7.1.48). Catalysed by uridine kinase: Ocepr_0819.
  Cytidine => CMP. dATP + Cytidine <=> dADP + CMP (R01548). Catalysed by uridine kinase: Ocepr_0819.
  Cytidine => Uridine. Cytidine + H2O <=> Uridine + Ammonia (R01878, EC 3.5.4.5). Catalysed by cytidine deaminase: Ocepr_1199.
  Cytidine => CMP. dGTP + Cytidine <=> dGDP + CMP (R02091). Catalysed by uridine kinase: Ocepr_0819.
  Cytidine => CMP. dCTP + Cytidine <=> dCDP + CMP (R02371). Catalysed by uridine kinase: Ocepr_0819.
  Cytidine => CMP. dUTP + Cytidine <=> dUDP + CMP (R02372). Catalysed by uridine kinase: Ocepr_0819.
  2',3'-Cyclic UMP => 3'-UMP. 2',3'-Cyclic UMP + H2O <=> 3'-UMP (R03538, EC 3.1.4.16). Catalysed by 2',3'-cyclic-nucleotide 2'-phosphodiesterase / phosphoenolpyruvate phosphatase: Ocepr_0827.
  3'-UMP => Uridine. 3'-UMP + H2O <=> Uridine + Orthophosphate (R01877, EC 3.1.3.6). Catalysed by 5'/3'-nucleotidase: 5'-nucleotidase.
  2',3'-Cyclic CMP => 3'-CMP. 2',3'-Cyclic CMP + H2O <=> 3'-CMP (R03929, EC 3.1.4.16). Catalysed by 2',3'-cyclic-nucleotide 2'-phosphodiesterase / phosphoenolpyruvate phosphatase: Ocepr_0827.
  3'-CMP => Cytidine. 3'-CMP + H2O <=> Cytidine + Orthophosphate (R02370, EC 3.1.3.6). Catalysed by 5'/3'-nucleotidase: 5'-nucleotidase.

[Other genes on the map]
  Ocepr_1918: Indigoidine synthase

[Modules complete in this genome]
  Pyrimidine ribonucleotide biosynthesis, UMP => UDP/UTP,CDP/CTP (M00052)
